Organism: Mus musculus (translated from human by orthology)

Regulation collected from pathway and interaction resources:
Ar (Androgen receptor) regulates transcription of [this gene product] [HTRIdb; PMID 20610535]
Ctnnb1 (Catenin beta-1) induces transcription of [this gene product] [TFactS; PMID 12782598]
Binding partners, no direction known: Ankrd13d [HINT, IntAct; PMID 33961781, 34927784]; Bag3 [HINT, HPRD, SPIKE; PMID 34927784, 16189514]; Hecw2 [HINT, IntAct; PMID 33961781, 34927784]; Itch [HINT, IntAct; PMID 33961781, 34927784]; Nedd4 [HINT, IntAct; PMID 33961781, 35044719]; Nedd4l [HINT, IntAct; PMID 33961781, 34927784]; Sfn [HPRD, SPIKE; PMID 16189514]; Wwp1 [HINT, IntAct; PMID 33961781, 29892012]; Wwp2 [HINT, IntAct; PMID 33961781, 34927784, 29892012, 31515488]; Ywhaz [HINT, IntAct; PMID 33961781, 34927784]

Target: Entrep1
Identifier: Q4FZH1
Protein name: Endosomal transmembrane epsin interactor 1